Gallimonas_merdigallinarum_corn_gapFilled_adapted (ParkinsonLab/Chicken_microbiome): S-(6-hydroxy-4-methylhexan-4-yl)-L-cysteinylglycine degradation
Organism: Candidatus Gallimonas merdigallinarum
7 reactions and 1 gene.

- H2O + L-Cysteine -> H+ + Pyruvate + NH3 + H2S in the cytosol. L-Cysteine hydrogen-sulfide-lyase (deaminating; pyruvate-forming) (EC 4.4.1.13, 4.4.1.6, 4.4.1.8), encoded by k141_210_1556_531.
- H2O + L-Cystine <-> Pyruvate + NH3 + Thiocysteine in the cytosol. L-Cystine L-Cysteine-lyase (deaminating) (EC 4.4.1.13, 4.4.1.6, 4.4.1.8), encoded by k141_210_1556_531.
- H2O + Cystathionine -> Pyruvate + NH3 + Homocysteine in the cytosol. Cystathionine L-homocysteine-lyase (deaminating) (EC 4.4.1.13, 4.4.1.6, 4.4.1.8), encoded by k141_210_1556_531.
- H2O + Selenocystathionine -> Pyruvate + NH3 + Selenohomocysteine in the cytosol. Selenocystathionine L-homocysteine-lyase (deaminating) (EC 4.4.1.13, 4.4.1.6, 4.4.1.8), encoded by k141_210_1556_531.
- H2O + H+ + S-Alkyl-L-cysteine -> Pyruvate + NH3 + Alkyl thiol in the cytosol. S-Alkyl-L-cysteine alkylthiol-lyase (deaminating) (EC 4.4.1.13, 4.4.1.6, 4.4.1.8), encoded by k141_210_1556_531.
- H2O + H+ + S-Aryl-L-cysteine -> Pyruvate + NH3 + RSH in the cytosol. RS-CH2-CH(NH3+)COO- thiol-lyase (deaminating) (EC 4.4.1.13, 4.4.1.6, 4.4.1.8), encoded by k141_210_1556_531.
- H2O + (2R)-2-azaniumyl-4-{[(2R)-2-azaniumyl-2-carboxylatoethyl]sulfanyl}butanoate -> Pyruvate + NH3 + Homocysteine in the cytosol. L-cystathionine L-homocysteine-lyase (deaminating; pyruvate-forming) (EC 4.4.1.13, 4.4.1.6, 4.4.1.8), encoded by k141_210_1556_531.